Thiamine diphosphate biosynthesis in Loigolactobacillus coryniformis subsp. torquens DSM 20004 = KCTC 3535

Class: Cofactor biosynthesis. Proteins placed by automatic annotation (unreviewed entries).

Sub-pathway: 4-methyl-5-(2-phosphoethyl)-thiazole from 5-(2-hydroxyethyl)-4-methylthiazole
Step 1 of 1: hydroxyethylthiazole kinase (EC 2.7.1.50). Genes: thiM (LC20004_04565, A0A2D1KM75)
  5-(2-hydroxyethyl)-4-methylthiazole + ATP = 4-methyl-5-(2-phosphooxyethyl)-thiazole + ADP + H(+) [RHEA:24212]

Sub-pathway: thiamine phosphate from 4-amino-2-methyl-5-diphosphomethylpyrimidine and 4-methyl-5-(2-phosphoethyl)-thiazole
Step 1 of 1: thiamine phosphate synthase (EC 2.5.1.3). Genes: thiE (LC20004_04575, A0A2D1KM50)
  2-[(2R,5Z)-2-carboxy-4-methylthiazol-5(2H)-ylidene]ethyl phosphate + 4-amino-2-methyl-5-(diphosphooxymethyl)pyrimidine + 2 H(+) = thiamine phosphate + CO2 + diphosphate [RHEA:47844]
  4-methyl-5-(2-phosphooxyethyl)-thiazole + 4-amino-2-methyl-5-(diphosphooxymethyl)pyrimidine + H(+) = thiamine phosphate + diphosphate [RHEA:22328]
  2-(2-carboxy-4-methylthiazol-5-yl)ethyl phosphate + 4-amino-2-methyl-5-(diphosphooxymethyl)pyrimidine + 2 H(+) = thiamine phosphate + CO2 + diphosphate [RHEA:47848]

Not placed at a step:
Member: tRNA uracil 4-sulfurtransferase (EC 2.8.1.4). Genes: thiI (LC20004_06365, A0A2D1KN29)
  [ThiI sulfur-carrier protein]-S-sulfanyl-L-cysteine + a uridine in tRNA + 2 reduced [2Fe-2S]-[ferredoxin] + ATP + H(+) = [ThiI sulfur-carrier protein]-L-cysteine + a 4-thiouridine in tRNA + 2 oxidized [2Fe-2S]-[ferredoxin] + AMP + diphosphate [RHEA:24176]
  [ThiS sulfur-carrier protein]-C-terminal Gly-Gly-AMP + S-sulfanyl-L-cysteinyl-[cysteine desulfurase] + AH2 = [ThiS sulfur-carrier protein]-C-terminal-Gly-aminoethanethioate + L-cysteinyl-[cysteine desulfurase] + A + AMP + 2 H(+) [RHEA:43340]
